Bacillus mycoides BPN211

Carbohydrate-active enzymes of this genome, by CAZy family (locus or protein name [GenBank protein]).
Taxonomy ID: 1405
Lineage: cellular organisms; Bacteria; Bacillati; Bacillota; Bacilli; Caryophanales; Bacillaceae; Bacillus; Bacillus cereus group
Glycoside Hydrolases (GH) in 32 proteins; GlycosylTransferases (GT) in 54 proteins; Carbohydrate Esterases (CE) in 13 proteins; Auxiliary Activitys (AA) in 3 proteins; Carbohydrate-Binding Modules (CBM) in 20 proteins

GH1
  EXW26_18775 [QWG57326.1]
GH3
  EXW26_14915 [QWG56620.1]
GH4
  EXW26_26035 (CelF) [QWG58655.1]
GH5
  EXW26_28160 [QWG59214.1]
  EXW26_29245 [QWG59388.1]
GH13
  EXW26_17420 (AmyS) [QWG57068.1]
  EXW26_20105 [QWG57570.1]
  EXW26_02170 [QWG54294.1]
  EXW26_03270 (TreC) [QWG54484.1]
  EXW26_05890 [QWG54947.1]
GH18
  EXW26_17865 [QWG57154.1]
  EXW26_18535 [QWG57279.1]
GH18+CBM2
  EXW26_02245 [QWG54308.1]
GH23
  EXW26_30010 [QWG59511.1]
  EXW26_08655 [QWG55469.1]
  EXW26_17035 [QWG56995.1]
  EXW26_16385 [QWG56884.1]
GH25
  EXW26_11705 [QWG56038.1]
  EXW26_18220 [QWG57219.1]
GH73
  EXW26_04635 [QWG54716.1]
GH113
  EXW26_15970 [QWG59032.1]
GH126
  EXW26_26105 [QWG58669.1]
GH170
  EXW26_04200 [QWG54632.1]
  EXW26_04370 [QWG54666.1]
  EXW26_04230 [QWG54638.1]
GHnc
  EXW26_09860 [QWG55696.1]
  EXW26_18365 [QWG57248.1]
  EXW26_27305 [QWG58896.1]
GT1
  EXW26_13945 [QWG56446.1]
  EXW26_13490 [QWG56364.1]
  EXW26_10400 [QWG55797.1]
GT2
  EXW26_04575 [QWG54704.1]
  EXW26_18405 [QWG57256.1]
  EXW26_26180 [QWG58684.1]
  EXW26_18385 [QWG57252.1]
  EXW26_28170 [QWG59215.1]
  EXW26_28175 [QWG59216.1]
  EXW26_27200 [QWG58876.1]
  EXW26_06185 [QWG55002.1]
  EXW26_06205 [QWG55006.1]
  EXW26_04580 [QWG54705.1]
  EXW26_27220 [QWG58880.1]
  EXW26_26420 [QWG58728.1]
GT2+GT2
  EXW26_02545 [QWG58953.1]
  EXW26_02560 [QWG58954.1]
GT4
  EXW26_14455 [QWG56541.1]
  EXW26_27325 [QWG58900.1]
  EXW26_18390 [QWG57253.1]
  EXW26_18375 [QWG57250.1]
  EXW26_26385 [QWG58721.1]
  EXW26_18370 [QWG57249.1]
  EXW26_27165 [QWG58869.1]
  EXW26_26380 [QWG58720.1]
  EXW26_18415 [QWG57258.1]
  EXW26_14435 [QWG56538.1]
  EXW26_07895 (BshA) [QWG55329.1]
  EXW26_18410 [QWG57257.1]
  EXW26_23850 [QWG58280.1]
  EXW26_29260 (fragment) [QWG59391.1]
GT5
  EXW26_24420 (GlgA) [QWG59086.1]
GT26
  EXW26_27160 [QWG58868.1]
GT28
  EXW26_21365 [QWG57809.1]
  EXW26_02580 [QWG54368.1]
  EXW26_19565 (MurG) [QWG57468.1]
  EXW26_18705 [QWG57313.1]
GT32
  EXW26_18395 [QWG57254.1]
GT35
  EXW26_24415 (GlgP) [QWG58387.1]
GT51
  EXW26_26940 [QWG58826.1]
  EXW26_05510 [QWG54878.1]
  EXW26_28350 [QWG59243.1]
  EXW26_07960 [QWG55341.1]
  EXW26_02835 [QWG54399.1]
  EXW26_07480 [QWG55249.1]
  EXW26_11755 [QWG56048.1]
GT119
  EXW26_19570 (SpovE) [QWG57469.1]
  EXW26_19755 [QWG57503.1]
  EXW26_28460 [QWG59261.1]
  EXW26_20880 [QWG57718.1]
  EXW26_06180 [QWG55001.1]
GT122
  EXW26_18400 [QWG57255.1]
GTnc
  EXW26_26425 [QWG58729.1]
  EXW26_28205 (PseG) [QWG59222.1]
CE4
  EXW26_19015 [QWG57369.1]
  EXW26_02455 (PdaA) [QWG54346.1]
  EXW26_24195 [QWG58344.1]
  EXW26_26010 [QWG58650.1]
  EXW26_09245 [QWG55582.1]
  EXW26_09870 [QWG55698.1]
  EXW26_15505 [QWG56728.1]
  EXW26_00875 (PdaB) [QWG54095.1]
  EXW26_09820 [QWG55689.1]
  EXW26_17915 (PdaB) [QWG57163.1]
  EXW26_14680 [QWG56580.1]
CE9
  EXW26_20320 (NagA) [QWG59064.1]
CE14
  EXW26_07890 (Bshb1) [QWG55328.1]
AA10
  EXW26_14075 [QWG56471.1]
AA10+CBM5
  EXW26_12655 [QWG56202.1]
  EXW26_13935 [QWG56445.1]
CBM5
  EXW26_28545 [QWG59276.1]
  EXW26_29505 [QWG59428.1]
  EXW26_28540 [QWG59275.1]
  EXW26_28535 [QWG59274.1]
CBM13
  EXW26_28925 [QWG59332.1]
  EXW26_28420 [QWG59254.1]
CBM34+GH13
  EXW26_20100 [QWG57569.1]
CBM41+CBM48+GH13
  EXW26_13020 (PulA) [QWG56273.1]
CBM48+GH13
  EXW26_24435 (GlgB) [QWG58390.1]
CBM50
  EXW26_07640 [QWG55279.1]
  EXW26_22195 (ExsA) [QWG57969.1]
  EXW26_22360 (SpoviD) [QWG58002.1]
  EXW26_07600 [QWG55272.1]
CBM50+CBM50
  EXW26_18790 [QWG57329.1]
CBM68+CBM48+GH13
  EXW26_23560 (PulA) (fragment) [QWG59080.1]